EMBL GEMs Corynebacterium pseudotuberculosis C231: Transport, Outer Membrane Porin
Organism: Corynebacterium pseudotuberculosis C231
28 reactions.
The model file names no subsystems; reactions are grouped by the subsystem or pathway that their identifiers have in BiGG, VMH, KEGG or MetaCyc, so a group may be only a fragment of its pathway.

1. LalaDgluMdapDala (pentapeptide) transport via diffusion (extracellular to periplasm)
   L-alanine-D-glutamate-meso-2,6-diaminoheptanedioate-D-alanine [extracellular space] <-> L-alanine-D-glutamate-meso-2,6-diaminoheptanedioate-D-alanine [periplasm]

2. 5-Dehydro-D-gluconate transport via diffusion (extracellular to periplasm)
   5-Dehydro-D-gluconate [extracellular space] <-> 5-Dehydro-D-gluconate [periplasm]

3. 4-aminobutyrate transport via diffusion (extracellular to periplasm)
   4-Aminobutanoate [extracellular space] <-> 4-Aminobutanoate [periplasm]

4. GlcNAc-anhMurNAc transport via diffusion (extracellular to periplasm)
   N-Acetyl-D-glucosamine(anhydrous)N-Acetylmuramic acid [extracellular space] <-> N-Acetyl-D-glucosamine(anhydrous)N-Acetylmuramic acid [periplasm]

5. L-arabinose transport via diffusion (extracellular to periplasm)
   L-Arabinose [extracellular space] <-> L-Arabinose [periplasm]

6. L-Cysteinylglycine transport via diffusion (extracellular to periplasm)
   Cys-Gly [extracellular space] <-> Cys-Gly [periplasm]

7. Choline transport via diffusion (extracellular to periplasm)
   Choline [extracellular space] <-> Choline [periplasm]

8. Copper (Cu+2) transport via diffusion (extracellular to periplasm)
   Cu2+ [extracellular space] <-> Cu2+ [periplasm]

9. Copper (Cu+1) transport via diffusion (extracellular to periplasm)
   Cu+ [extracellular space] <-> Cu+ [periplasm]

10. L-cysteine transport via diffusion (extracellular to periplasm)
   L-Cysteine [extracellular space] <-> L-Cysteine [periplasm]

11. D-Alanine transport via diffusion (extracellular to periplasm)
   D-Alanine [extracellular space] <-> D-Alanine [periplasm]

12. Decanoate transport via diffusion (extracellular to periplasm)
   Decanoate (n-C10:0) [extracellular space] <-> Decanoate (n-C10:0) [periplasm]

13. D-lactate transport via diffusion (extracellular to periplasm)
   D-Lactate [extracellular space] <-> D-Lactate [periplasm]

14. Iron (II) transport via diffusion (extracellular to periplasm)
   Fe2+ [extracellular space] <-> Fe2+ [periplasm]

15. Fumarate transport via diffusion (extracellular to periplasm)
   Fumarate [extracellular space] <-> Fumarate [periplasm]

16. Glycerophoglycerol transport via diffusion (extracellular to periplasm)
   Glycerophosphoglycerol [extracellular space] <-> Glycerophosphoglycerol [periplasm]

17. H2O transport via diffusion (extracellular to periplasm)
   H2O [extracellular space] <-> H2O [periplasm]
   Genes: none (spontaneous)

18. L-histidine transport via diffusion (extracellular to periplasm)
   L-Histidine [extracellular space] <-> L-Histidine [periplasm]

19. L-idonate transport via diffusion (extracellular to periplasm)
   L-Idonate [extracellular space] <-> L-Idonate [periplasm]

20. Inositol transport via diffusion (extracellular to periplasm)
   Myo-Inositol [extracellular space] <-> Myo-Inositol [periplasm]

21. L-lactate transport via diffusion (extracellular to periplasm)
   L-Lactate [extracellular space] <-> L-Lactate [periplasm]

22. Nitrious oxide transport via diffusion (extracellular to periplasm)
   Nitrous oxide [extracellular space] <-> Nitrous oxide [periplasm]

23. Ammonia transport via diffusion (extracellular to periplasm)
   Ammonium [extracellular space] <-> Ammonium [periplasm]
   Genes: none (spontaneous)

24. Nitrite transport via diffusion (extracellular to periplasm)
   Nitrite [extracellular space] <-> Nitrite [periplasm]

25. Octanoate transport via diffusion (extracellular to periplasm)
   Octanoate (n-C8:0) [extracellular space] <-> Octanoate (n-C8:0) [periplasm]

26. Phosphate transport via diffusion (extracellular to periplasm)
   Phosphate [extracellular space] <-> Phosphate [periplasm]

27. L-Prolinylglycine transport via diffusion (extracellular to periplasm)
   L-Prolinylglycine [extracellular space] <-> L-Prolinylglycine [periplasm]

28. Uracil transport via diffusion (extracellular to periplasm)
   Uracil [extracellular space] <-> Uracil [periplasm]